farnesylcysteine salvage pathway

Organism: Oryza punctata
Source: OpunctataCyc enzyme list, placed on PMN pathways by enzyme name (computationally predicted pathway/genome database)

Identifier: PWY-6577
Synonyms: farnesylcysteine detoxification pathway; (E,E)-farnesyl diphosphate biosynthesis II; all trans-farnesyl diphosphate biosynthesis II; farnesylcysteine from farnesylated protein salvage pathway
Pathway class: All-Trans-Farnesyl-PP-Biosynthesis; Detoxification
Evidence in the reference record: computational

Summary (from the reference record of this pathway):
Protein prenylation is an important regulatory modification that can often affect the ability of proteins to interact with membranes or other proteins. Through a series of successive reactions, prenylated proteins typically end up with a C-terminal cysteine residue bearing a farnesylcysteine or geranylgeranylcysteine methyl ester. Therefore, during the process of prenylated protein degradation, S-(2E,6E)-farnesyl-L-cysteine or all-trans-geranylgeranylcysteine are typically released [PMID 17425716, 19969520]. The pathway depicted here shows a way that these isoprenylcysteine compounds can be recycled for further use in the cell while preventing the accumulation of potentially dangerous substances. For instance, free S-(2E,6E)-farnesyl-L-cysteine can cause problems for cells by acting as a competitive inhibitor of regulatory isoprenylcysteine methyltransferases (ICMTs) that modify prenylated proteins [PMID 19969520]. And, 2-trans,-6-trans-farnesol can be toxic at high levels [PMID 10938345]. Meanwhile, (2E,6E)-farnesyl diphosphate is an important compound used for protein prenylation, sterol biosynthesis, and sesquiterpene biosynthesis [PMID 10557276]. Although this pathway has been hypothesized to occur in Arabidopsis thaliana col and other important enzymatic activities associated with the pathway have been detected in Nicotiana tabacum and Ipomoea batatas, there is no direct evidence for all of the enzymes present in the pathway in any one species. It is also unclear what other species this pathway is likely to exist in. Given the widespread occurence of prenylated proteins and biosynthetic pathways that utilize (2E,6E)-farnesyl diphosphate in the plant kingdom, numerous plant species may use this pathway. However, there are alternative mechanisms for metabolizing S-(2E,6E)-farnesyl-L-cysteine and farnesylcysteine methyl esters that depend on the activity of flavin-dependent monooxygenases or cysteine Β-lyases shown to exist in pigs and rats [PMID 8199308, 2318851] which may also exist in some plants. Yeast also certainly generate farnesylated proteins [PMID 1917931], but the fate of S-(2E,6E)-farnesyl-L-cysteine and farnesylcysteine methyl esters in fungi is unknown. Currently, there is no evidence for the existence of this pathway in prokaryotes. Interestingly, blocks in early steps in this pathway can affect biological processes that depend on protein prenylation. For instance, abscisic acid (ABA)-mediated signaling in Arabidopsis thaliana col involves the targeted methylation of the farnesylcysteine residue on prenylated proteins via isoprenylcysteine methyltransferases (ICMTs). Normal ABA signaling is disrupted when mutants with lowered farnesylcysteine lyase activity have elevated levels of free S-(2E,6E)-farnesyl-L-cysteine that acts as a competitive inhibitor of ICMTs [PMID 17425716, 19969520].

Reaction steps:
1. S-(2E,6E)-farnesyl-L-cysteine + dioxygen + H2O => (2E,6E)-farnesal + L-cysteine + hydrogen peroxide (EC 1.8.3.6; RXN-11623)
   no enzyme is linked to this step in the database
2. (2E,6E)-farnesal + NADPH + H+ => (2E,6E)-farnesol + NADP+ (EC 1.1.1.216; FARNESOL-DEHYDROGENASE-RXN)
   no enzyme is linked to this step in the database
3. CTP + (2E,6E)-farnesol => CDP + (2E,6E)-farnesyl phosphate + H+ (EC 2.7.1.216; RXN-11625)
   enzyme: farnesol kinase, encoded by OPUNC01G34880, OPUNC11G00350, OPUNC12G00370
4. (2E,6E)-farnesyl phosphate + CTP => (2E,6E)-farnesyl diphosphate + CDP (EC 2.7.4.32; RXN-11626)
   no enzyme is linked to this step in the database

Genes (3): OPUNC01G34880, OPUNC11G00350, OPUNC12G00370
